Organism: Brachypodium distachyon
Source: BrachypodiumCyc table of 20230103 (computationally predicted pathway/genome database)

Steps:
1. (2S)-eriodictyol + NADPH + 2 H+ => luteoforol + NADP+ (EC 1.1.1.234)
   no enzyme is linked to this step in the database
2. luteoforol + dioxygen + 2-oxoglutarate + H+ => luteolinidin + succinate + CO2 + 2 H2O (EC 1.14.20.-)
   no enzyme is linked to this step in the database
3. UDP-α-D-glucose + luteolinidin => luteolinidin 5-O-glucoside + UDP + 2 H+ (EC 2.4.1.-)
   enzyme: luteolinidin 5-O-glucosyltransferase, encoded by Bradi1g23110, Bradi1g26750, Bradi1g26760, Bradi1g26790, Bradi2g19147, Bradi2g19160, Bradi2g19170, Bradi2g19308, Bradi2g49067, Bradi2g49080, Bradi2g49090, Bradi2g49100, Bradi2g49110, Bradi2g49120, Bradi4g36968, Bradi4g39219

Genes (16): Bradi1g23110, Bradi1g26750, Bradi1g26760, Bradi1g26790, Bradi2g19147, Bradi2g19160, Bradi2g19170, Bradi2g19308, Bradi2g49067, Bradi2g49080, Bradi2g49090, Bradi2g49100, Bradi2g49110, Bradi2g49120, Bradi4g36968, Bradi4g39219

Pathway name: luteolinidin 5-O-glucoside biosynthesis

Identifier: PWY-7252
Pathway class: Anthocyanin Biosynthesis
Linked pathways: (2S)-eriodictyol -> luteolin biosynthesis
Expected taxonomic range: Viridiplantae
Expected taxonomic range: Viridiplantae
References: PMID 11402179, 15944692, 16832053, 12667486, 20458497

Summary (from the reference record of this pathway):
Anthocyanins can be divided in two groups, the common 3-hydroxyanthocyanins which bear a hydroxyl group at the 3-position of the C-ring and the rare 3-deoxyanthocyanidins which are lacking this hydroxyl group. 3-Deoxyanthocyanidins are found mostly in mosses and ferns and have been reported in higher plants especially in the New World angiosperm families Gesneriaceae and Bignoniaceae and some members of the Poaceae such as maize, sorghum and sugarcane. In the highly developed Gesneriaceae species the 3-deoxyanthocyanidins are mostly involved in providing orange-red to scarlet flower colors which have been discussed as attractants for bird pollinators. In addition, they are known to be induced as phytoalexins in response to pathogenic attacks in apple and sorghum [PMID 12667486]. The occurrence of the 3-deoxyanthocyanidins apigeninidin and luteolinidin (this pathway) has been reported from petals of Sinningia cardinalis and silk tissue of maize. Both 3-deoxyanthocyanidins are precursors to the corresponding 5-O-glucosides, i.e. apigeninidin 5-O-glucoside (see apigeninidin 5-O-glucoside biosynthesis) and luteolinidin 5-O-glucoside (this pathway) and the polymerized phlobaphenes in maize [PMID 11402179]. The first committed step of the pathway is the reduction of the respective flavanones forming flavan 4-ols. The structures of the flavan 4-ols have been questioned and a retrodihydrochalcone structure (2,4,4',6-tetrahydroxydihydrochalcone) proposed instead. However, further research is needed to address this question in more detail. Eriodictyol is the flavanone that starts the luteolinidin 5-O-glucoside biosynthesis. The flavanone 4-reductase catalyzing this reaction has been purified and characterized from Sinningia and maize. It could be demonstrated that the enzyme had a dual activity as it also accepted dihydroflavonols, hence acted as dihydroflavonol 4-reductase (DFR)/flavanone 4-reductase (FNR). The formation of 3-deoxyanthocyanins is influenced by the activity of the flavonoid 3-hydroxylase (F3H), an enzyme involved in the formation of 3-hydroxyanthocyanins, which also competes for the available flavanones. Is the F3H inhibited, e.g in prohexadione-calcium treated Malus [PMID 12667486] or naturally absent or suppressed in certain genotypes the flavanone 4-reductase directs the substrate flow towards the 3-deoxyanthocyanin biosynthesis as no flavan-3,4-diols are available for the dihydroflavonol 4-reductase to act on. The specific anthocyanidin synthase activity which converts the flavanones (here luteoforol) to the 3-deoxyanthocyanidins, i.e. luteolinidin has been shown to be expressed in petals of Sinningia but has not yet been purified and characterized. The final step in the pathway is the formation of the 5-O-glucosides which is catalyzed by the 3-deoxyanthocyanin 5-Oglucosyltransferase. This enzyme has been identified and biochemically characterized in petals of Sinningia cardinalis and shown to be very specific for the 3-deoxyanthocyanidins luteolinidin (this pathway) and apigeninidin because it did not accept any other flavonoid substrates (flavonols, flavones, flavanones, 3-hydroxyanthocyanidins) [PMID 20458497]. It has been classified as an UGT88 enzyme, a phylogenetic clade which involves anthocyanidin 5,3-O-glycosyltransferase (see rose anthocyanin biosynthesis I (via cyanidin 5-O-β-D-glucoside)) [PMID 15944692] and chalcone 4'-O-glucosyltransferase (see aurone biosynthesis) [PMID 16832053].
